Protein biosynthesis > organelle machinery > mitochondrial ribosome biogenesis > large ribosomal subunit proteome > component uL3m
Cucumis sativus, MapMan bin assignment (MapMan store resource 536)

Identifier: 17.6.1.2.3
Parent bin: Protein biosynthesis > organelle machinery > mitochondrial ribosome biogenesis > large ribosomal subunit proteome

Genes assigned to this bin (1):
- csav3_3g015540
